Signalling family: PSAP signalling
Organism: Danio rerio
Source: CellChatDB

Ligand -> receptor pairs (+ joins subunits):
psap -> gpr37l1a (secreted signaling; PMID 23690594)
psap -> gpr37l1b (secreted signaling; PMID 23690594)
psap -> gpr37b (secreted signaling; PMID 23690594)
psap -> gpr37a (secreted signaling; PMID 23690594)

Ligand-side genes: psap
Receptor genes: gpr37a; gpr37b; gpr37l1a; gpr37l1b